MapMan bin: Cell wall organisation > cellulose > cellulose synthase complex (CSC) > CSC trafficking > regulatory protein (PATROL1)
Species: Oryza alta
Database: MapMan bin assignment (PLAZA 5.0)
Identifier: 21.1.1.3.2
Parent bin: Cell wall organisation > cellulose > cellulose synthase complex (CSC) > CSC trafficking

Genes assigned to this bin (1):
- GWHGAZTO026019
